Organism: Shewanella oneidensis MR-1
Source: SONE211586Cyc 22.5 (computationally predicted pathway/genome database)

Steps:
1. 2 ATP + L-glutamine + hydrogencarbonate + H2O => L-glutamate + carbamoyl phosphate + 2 ADP + phosphate + 2 H+ (EC 6.3.5.5)
   enzyme: carbamoyl-phosphate synthase small subunit CarA, encoded by carA (SO_1141); located in cytosol
   enzyme: carbamoyl-phosphate synthase large subunit CarB, encoded by carB (SO_1142)
2. L-aspartate + carbamoyl phosphate => H+ + N-carbamoyl-L-aspartate + phosphate (EC 2.1.3.2)
   enzyme: aspartate carbamoyltransferase PyrB, encoded by pyrB (SO_1301); located in cytosol
3. H+ + N-carbamoyl-L-aspartate => (S)-dihydroorotate + H2O (EC 3.5.2.3)
   enzyme: dihydroorotase homodimeric type PyrC, encoded by pyrC (SO_3695); located in cytosol
4. (S)-dihydroorotate + fumarate => orotate + succinate (EC 1.3.98.1)
   enzyme: dihydroorotate dehydrogenase PyrD, encoded by pyrD (SO_2592); located in inner membrane
5. 5-phospho-α-D-ribose 1-diphosphate + orotate => orotidine 5'-phosphate + diphosphate (EC 2.4.2.10)
   enzyme: orotate phosphoribosyltransferase PyrE, encoded by pyrE (SO_4255); located in cytosol
6. H+ + orotidine 5'-phosphate => CO2 + UMP (EC 4.1.1.23)
   enzyme: orotidine 5`-phosphate decarboxylase PyrF, encoded by pyrF (SO_2398); located in cytosol

Genes (7): carA, carB, pyrB, pyrC, pyrD, pyrE, pyrF

The pathway described above is: UMP biosynthesis II

Identifier: PWY-7790
Synonyms: uridine-5'-phosphate biosynthesis II; de novo biosynthesis of uridine-5'-phosphate II; de novo biosynthesis of uridine-5'-monophosphate II
Pathway class: UMP Biosynthesis
Linked pathways: L-aspartate -> L-aspartate biosynthesis; L-glutamine -> L-glutamine biosynthesis I; UMP -> UTP and CTP de novo biosynthesis; 5-phospho-α-D-ribose 1-diphosphate -> PRPP Biosynthesis
Evidence: computational
